S-adenosyl-L-methionine biosynthesis in Pelistega ratti

Class: Amino-acid biosynthesis. Proteins placed by automatic annotation (unreviewed entries).

Sub-pathway: S-adenosyl-L-methionine from L-methionine
Step 1 of 1: methionine adenosyltransferase (EC 2.5.1.6). Genes: metK (F9B74_00580, A0A6L9Y4C6)
  L-methionine + ATP + H2O = S-adenosyl-L-methionine + phosphate + diphosphate [RHEA:21080]
